A KEGG organism pathway
Organism: Sphingobacterium bambusae (Prokaryotes > Bacteria > Bacteroidota > Sphingobacterium)
Genes are placed on KEGG's reference pathway by orthology. The organism may not use every step.
Only part of this genome's gene assignments is listed here.

Genes
ligA (SCB77_02640): DNA ligase (NAD+) [K01972; EC 6.5.1.2]
polA (SCB77_12400): DNA polymerase I [K02335; EC 2.7.7.7]
uvrA (SCB77_09560): excinuclease ABC subunit A [K03701]
uvrA (SCB77_10520): excinuclease ABC subunit A [K03701]
uvrB (SCB77_15260): excinuclease ABC subunit B [K03702]
uvrC (SCB77_15330): excinuclease ABC subunit C [K03703]
mfd (SCB77_13745): transcription-repair coupling factor (superfamily II helicase) [K03723; EC 5.6.2.4]

This pathway is Nucleotide excision repair - Sphingobacterium bambusae.
KEGG pathway sbam03420
Class: Genetic Information Processing > Replication and repair
